Phospholipid metabolism in Mucilaginibacter yixingensis

Class: Lipid metabolism. Proteins placed by automatic annotation (unreviewed entries).

Member: acyl phosphate:glycerol-3-phosphate acyltransferase (EC 2.3.1.275). Genes: plsY (C8P68_101225, A0A2T5JF17)
  an acyl phosphate + sn-glycerol 3-phosphate = a 1-acyl-sn-glycero-3-phosphate + phosphate [RHEA:34075]
Member: phosphate acyltransferase (EC 2.3.1.274). Genes: plsX (C8P68_10915, A0A2T5J590)
  a fatty acyl-[ACP] + phosphate = an acyl phosphate + holo-[ACP] [RHEA:42292]
